Coenzyme A biosynthesis in Microbacterium ginsengiterrae

Class: Cofactor biosynthesis. Proteins placed by automatic annotation (unreviewed entries).

Sub-pathway: CoA from (R)-pantothenate
Step 1 of 5: pantothenate kinase (EC 2.7.1.33). Genes: coaA (HD600_001935, A0A7W9CD75)
  (R)-pantothenate + ATP = (R)-4'-phosphopantothenate + ADP + H(+) [RHEA:16373]
Step 3 of 5: phosphopantothenoylcysteine decarboxylase (EC 4.1.1.36); phosphopantothenate--cysteine ligase (CTP) (EC 6.3.2.5). Genes: coaBC (HD600_001001, A0A7W9CBD9)
  N-[(R)-4-phosphopantothenoyl]-L-cysteine + H(+) = (R)-4'-phosphopantetheine + CO2 [RHEA:16793]
  (R)-4'-phosphopantothenate + L-cysteine + CTP = N-[(R)-4-phosphopantothenoyl]-L-cysteine + CMP + diphosphate + H(+) [RHEA:19397]
Step 4 of 5: pantetheine-phosphate adenylyltransferase (EC 2.7.7.3). Genes: coaD (HD600_002514, A0A7W9CEY1)
  (R)-4'-phosphopantetheine + ATP + H(+) = 3'-dephospho-CoA + diphosphate [RHEA:19801]
Step 5 of 5: dephospho-CoA kinase (EC 2.7.1.24). Genes: coaE (HD600_000048, A0A7W9F9T7)
  3'-dephospho-CoA + ATP = ADP + CoA + H(+) [RHEA:18245]
